Formaldehyde degradation in Rhizobium aethiopicum

Class: One-carbon metabolism. Proteins placed by automatic annotation (unreviewed entries).

Sub-pathway: formate from formaldehyde (glutathione route)
Step 1 of 3: S-(hydroxymethyl)glutathione synthase (EC 4.4.1.22). Genes: gfa (GGD53_006131, A0A7W6VSZ2)
  S-(hydroxymethyl)glutathione = glutathione + formaldehyde [RHEA:22488]
